A KEGG organism pathway
Organism: Collimonas arenae (Prokaryotes > Bacteria > Betaproteobacteria > Collimonas)
The steps and any description are KEGG's general ones. This genome's genes are matched to them by orthology.

Reactions
  L-Asparagine => L-Aspartate. L-Asparagine + H2O <=> L-Aspartate + Ammonia (R00485, EC 3.5.1.1). Catalysed by L-asparaginase: LT85_1782, LT85_4993; L-asparaginase / beta-aspartyl-peptidase: LT85_0657.
  3-Cyano-L-alanine => gamma-Glutamyl-beta-cyanoalanine. 3-Cyano-L-alanine + L-Glutamate <=> gamma-Glutamyl-beta-cyanoalanine + H2O (R03970, EC 2.3.2.2). Catalysed by gamma-glutamyltranspeptidase / glutathione hydrolase: LT85_2986, LT85_4352.
  3-Aminopropiononitrile => gamma-Glutamyl-beta-aminopropiononitrile. 3-Aminopropiononitrile + L-Glutamate <=> gamma-Glutamyl-beta-aminopropiononitrile + H2O (R03971, EC 2.3.2.2). Catalysed by gamma-glutamyltranspeptidase / glutathione hydrolase: LT85_2986, LT85_4352.
  Glycine <=> L-Serine. 5,10-Methylenetetrahydrofolate + Glycine + H2O <=> Tetrahydrofolate + L-Serine (R00945, EC 2.1.2.1). Catalysed by glycine hydroxymethyltransferase: LT85_3891, LT85_1454.

Compounds on the reference map, across all species
Ammonia; Glycine; L-Aspartate; L-Serine; L-Phenylalanine; L-Tyrosine; L-Cysteine; L-Asparagine; L-Valine; Glutamate; L-Isoleucine; Formamide; Mandelonitrile; Prunasin; Hydrogen cyanide; Alanine; Linamarin; 3-Cyano-L-alanine; Acetone cyanohydrin; N-Hydroxy-L-tyrosine; (E)-2-Methylpropanal oxime; (S)-4-Hydroxymandelonitrile; (E)-4-Hydroxyphenylacetaldoxime; Dhurrin; 3-Aminopropiononitrile; gamma-Glutamyl-beta-cyanoalanine; alpha-Aminopropiononitrile; gamma-Amino-gamma-cyanobutanoate; gamma-Glutamyl-beta-aminopropiononitrile; Amygdalin; Lotaustralin; N,N-Dihydroxy-L-tyrosine; Phenylacetonitrile; (Z)-Phenylacetaldehyde oxime; (2R)-2-Hydroxy-2-methylbutanenitrile; (E)-2-Methylbutanal oxime; N-Hydroxy-L-phenylalanine; (E)-Phenylacetaldoxime; N,N-Dihydroxy-L-phenylalanine; N-Hydroxy-L-isoleucine; N,N-Dihydroxy-L-isoleucine; (Z)-2-Methylbutanal oxime; N-Hydroxy-L-valine; N,N-Dihydroxy-L-valine; (Z)-2-Methylpropanal oxime

Name of this pathway: Cyanoamino acid metabolism - Collimonas arenae
KEGG pathway care00460
Class: Metabolism > Metabolism of other amino acids

Related pathways
  Alanine, aspartate and glutamate metabolism; Glycine, serine and threonine metabolism; Cysteine and methionine metabolism; Valine, leucine and isoleucine biosynthesis; Tyrosine metabolism; Phenylalanine metabolism; beta-Alanine metabolism; Selenocompound metabolism; D-Amino acid metabolism; Glutathione metabolism; Nitrogen metabolism
